Organism: Phaseolus vulgaris
Source: CommonbeanCyc enzyme list, placed on PMN pathways by enzyme name (computationally predicted pathway/genome database)

Reactions in order:
1. UDP-α-D-glucose + trans-zeatin-O-glucoside => H+ + trans-zeatin-O-glucoside-7-N-glucoside + UDP (EC 2.4.1)
   enzyme: trans-zeatin-O-glucoside UDP glycosyltransferase, encoded by Phvul.001G238800, Phvul.001G238900
2. UDP-α-D-glucose + cis-zeatin => H+ + cis-zeatin-7-N-glucoside + UDP (EC 2.4.1)
   enzyme: UDP-glucose:cis-zeatin 7-N-glucosyltransferase, encoded by Phvul.001G238800, Phvul.001G238900
3. UDP-α-D-glucose + kinetin => H+ + kinetin-7-N-glucoside + UDP (EC 2.4.1)
   enzyme: UDP-glucose:kinetin 7-N-glucosyltransferase, encoded by Phvul.001G238800, Phvul.001G238900
4. UDP-α-D-glucose + benzyladenine => H+ + benzyladenine-7-N-glucoside + UDP (EC 2.4.1)
   enzyme: UDP-glucose:benzyladenine 7-N-glucosyltransferase, encoded by Phvul.001G238800, Phvul.001G238900
5. UDP-α-D-glucose + N6-dimethylallyladenine => H+ + isopentenyladenine-7-N-glucoside + UDP (EC 2.4.1)
   enzyme: UDP-glucose:isopentenyladenine 7-N-glucosyltransferase, encoded by Phvul.001G238800, Phvul.001G238900
6. UDP-α-D-glucose + dihydrozeatin => H+ + dihydrozeatin-7-N-glucose + UDP (EC 2.4.1)
   no enzyme is linked to this step in the database
7. UDP-α-D-glucose + trans-zeatin => H+ + trans-zeatin-7-N-glucoside + UDP (EC 2.4.1)
   enzyme: UDP-glucose:trans-zeatin 7-N-glucosyltransferase, encoded by Phvul.001G238800, Phvul.001G238900

Genes (2): Phvul.001G238800, Phvul.001G238900

The pathway described above is: cytokinins 7-N-glucoside biosynthesis

Identifier: PWY-2881
Synonyms: cytokinins conjugates biosynthesis
Pathway class: Cytokinin Biosynthesis; Metabolic Clusters
Evidence in the reference record: experimental
References: PMID 1534621, 15342621

Summary (from the reference record of this pathway):
Several types of cytokinins conjugation exist which render cytokinins inactive. When plants are subjected to high levels of cytokinin application, the major conjugate that forms is the 7-N-glucoside [PMID 15342621]. In contrast to the O-glucosides, the 7-N- and 9-N-glucosides are resistant to glucosidases [PMID 8235622], and this feature, together with their accimilation in the plant, has led to the suggestion that N-glucosylation is involved in detoxification [PMID 15342621].
